19 > 3 > 1 > 1 > 7
Solanum tuberosum, MapMan bin assignment (Mercator4 v7, UniTato)

Identifier: 19.3.1.1.7
Parent bin: 19 > 3 > 1 > 1

Genes assigned to this bin (10):
Soltu.DM.02G028300, Soltu.DM.12G005890, Soltu.DM.04G033310, Soltu.DM.01G047120, Soltu.DM.01G047160, Soltu.DM.03G005730, Soltu.DM.02G016140, Soltu.DM.04G037940, Soltu.DM.12G004670, Soltu.DM.12G005880
